Protein biosynthesis > ribosome biogenesis > large ribosomal subunit (LSU) > LSU processome > pre-60S ribosomal subunit nuclear assembly > ARPF2-ARRS1 assembly complex > component ARRS1
Cardamine hirsuta, MapMan bin assignment (PLAZA 5.0)

Identifier: 17.1.2.2.1.11.2
Parent bin: Protein biosynthesis > ribosome biogenesis > large ribosomal subunit (LSU) > LSU processome > pre-60S ribosomal subunit nuclear assembly > ARPF2-ARRS1 assembly complex

Genes assigned to this bin (1):
- CARHR132550
